# Peroxisome - Prodigiosinella confusarubida ATCC 39006
KEGG pathway sera04146
Organism: Prodigiosinella confusarubida ATCC 39006 (Prokaryotes > Bacteria > Enterobacteria > Prodigiosinella)
Genes are placed on KEGG's reference pathway by orthology. The organism may not use every step.
Class: Cellular Processes > Transport and catabolism

Genes:
- Ser39006_002090: long-chain acyl-CoA synthetase [K01897; EC 6.2.1.3]
- Ser39006_006095: long-chain fatty acid--CoA ligase [K01897; EC 6.2.1.3]
- Ser39006_014470: long-chain-fatty-acid--CoA ligase FadD [K01897; EC 6.2.1.3]
- Ser39006_020775: AMP-dependent synthetase [K01897; EC 6.2.1.3]
- Ser39006_002290: NAD(+) diphosphatase [K03426; EC 3.6.1.22]
- Ser39006_014710: isocitrate dehydrogenase (NADP(+)) [K00031; EC 1.1.1.42]
- Ser39006_001385: superoxide dismutase [Mn] [K04564; EC 1.15.1.1]
